Carubv10002913m.g targets
Capsella rubella, PlantRegMap

Method: promoter motif matches that lie in conserved elements or pass the FunTFBS conservation filter

Targets with a functional binding site (FunTFBS) (1):
Carubv10003429m.g

Targets with a motif in a conserved element (97):
Carubv10025411m.g, Carubv10001828m.g, Carubv10013630m.g, Carubv10003872m.g, Carubv10005566m.g, Carubv10013698m.g, Carubv10021204m.g, Carubv10017302m.g, Carubv10000089m.g, Carubv10011814m.g, Carubv10028450m.g, Carubv10021671m.g, Carubv10014571m.g, Carubv10012837m.g, Carubv10026253m.g, Carubv10001580m.g, Carubv10022801m.g, Carubv10006220m.g, Carubv10021279m.g, Carubv10019104m.g, Carubv10027017m.g, Carubv10027537m.g, Carubv10026483m.g, Carubv10028380m.g, Carubv10004079m.g,
Carubv10012340m.g, Carubv10025927m.g, Carubv10020627m.g, Carubv10006254m.g, Carubv10028643m.g, Carubv10009806m.g, Carubv10010427m.g, Carubv10014757m.g, Carubv10009622m.g, Carubv10024199m.g, Carubv10014173m.g, Carubv10013704m.g, Carubv10015646m.g, Carubv10024442m.g, Carubv10015249m.g, Carubv10016419m.g, Carubv10023134m.g, Carubv10021238m.g, Carubv10027836m.g, Carubv10011823m.g, Carubv10011939m.g, Carubv10002154m.g, Carubv10000941m.g, Carubv10007101m.g, Carubv10005639m.g,
Carubv10004844m.g, Carubv10026315m.g, Carubv10011360m.g, Carubv10023195m.g, Carubv10002664m.g, Carubv10013787m.g, Carubv10010105m.g, Carubv10000325m.g, Carubv10015521m.g, Carubv10008556m.g, Carubv10000205m.g, Carubv10006449m.g, Carubv10024693m.g, Carubv10021441m.g, Carubv10014524m.g, Carubv10010849m.g, Carubv10020692m.g, Carubv10010756m.g, Carubv10008697m.g, Carubv10025307m.g, Carubv10017362m.g, Carubv10019635m.g, Carubv10009904m.g, Carubv10003123m.g, Carubv10026463m.g,
Carubv10015516m.g, Carubv10023022m.g, Carubv10018145m.g, Carubv10004124m.g, Carubv10010893m.g, Carubv10015462m.g, Carubv10009347m.g, Carubv10018506m.g, Carubv10006845m.g, Carubv10023162m.g, Carubv10025644m.g, Carubv10007214m.g, Carubv10015948m.g, Carubv10009506m.g, Carubv10020995m.g, Carubv10009705m.g, Carubv10019002m.g, Carubv10014930m.g, Carubv10019154m.g, Carubv10014716m.g, Carubv10005203m.g, Carubv10000659m.g
